One subsystem of EMBL GEMs Methylocapsa acidiphila B2, a genome-scale metabolic model of Methylocapsa acidiphila B2: 140 reactions and 119 genes.
The model file names no subsystems; reactions are grouped by the subsystem or pathway that their identifiers have in BiGG, VMH, KEGG or MetaCyc, so a group may be only a fragment of its pathway.

1. Acyl-carrier protein synthase, EC 2.7.8.7
   Apoprotein + CoA => Acyl carrier protein + H+ + Adenosine 3',5'-bisphosphate  (cytosol)
   Genes: WP_026606387.1 or WP_051335325.1

2. 4-amino-4-deoxychorismate synthase, EC 2.6.1.85
   Chorismate + L-Glutamine => 4-amino-4-deoxychorismate + L-Glutamate  (cytosol)
   Genes: (WP_026606286.1 and WP_026608555.1) or (WP_026608555.1 and WP_026608556.1)

3. 4-aminobenzoate synthase, EC 4.1.3.38
   4-amino-4-deoxychorismate => 4-Aminobenzoate + H+ + Pyruvate  (cytosol)
   Genes: WP_026606005.1

4. Dihydropteroate synthase, EC 2.5.1.15
   4-Aminobenzoate + 6-hydroxymethyl-dihydropterin pyrophosphate => Dihydropteroate + Diphosphate  (cytosol)
   Genes: WP_026607379.1

5. Dihydrofolate synthase, EC 6.3.2.17
   ATP + Dihydropteroate + L-Glutamate => ADP + 7,8-Dihydrofolate + H+ + Phosphate  (cytosol)
   Genes: WP_026606708.1

6. Dihydrofolate reductase, EC 1.5.1.3
   7,8-Dihydrofolate + H+ + NADPH <=> NADP+ + 5,6,7,8-Tetrahydrofolate  (cytosol)
   Genes: WP_026605988.1

7. Gamma-glutamylcysteine synthetase, EC 6.3.2.2
   ATP + L-Cysteine + L-Glutamate => ADP + Gamma-L-Glutamyl-L-cysteine + H+ + Phosphate  (cytosol)

8. Glutathione synthetase, EC 6.3.2.3
   ATP + Gamma-L-Glutamyl-L-cysteine + Glycine => ADP + Reduced glutathione + H+ + Phosphate  (cytosol)
   Genes: WP_084143998.1

9. Formaldehyde glutathione ligase (spontaneous), EC 4.4.1.22
   Formaldehyde + Reduced glutathione <=> Hydroxymethylglutathione  (cytosol)
   Genes: none (spontaneous)

10. Formaldehyde dehydrogenase, EC 1.1.1, 1.1.1.284
   Hydroxymethylglutathione + NAD+ <=> S-Formylglutathione + H+ + NADH  (cytosol)
   Genes: WP_026608171.1

11. S-Formylglutathione hydralase, EC 3.1.2.12
   S-Formylglutathione + H2O => Formate + Reduced glutathione + H+  (cytosol)
   Genes: WP_026608170.1

12. Glutathione oxidoreductase, EC 1.8.1.7
   Oxidized glutathione + H+ + NADPH <=> 2 Reduced glutathione + NADP+  (cytosol)
   Genes: WP_026608167.1

13. Glutamyl-tRNA synthetase, EC 6.1.1.24
   ATP + L-Glutamate + TRNA (Glu) => AMP + L-Glutamyl-tRNA(Glu) + Diphosphate  (cytosol)
   Genes: WP_026607608.1 or WP_026608052.1 or WP_026608172.1

14. Glutamyl-tRNA reductase, EC 1.2.1.70
   L-Glutamyl-tRNA(Glu) + H+ + NADPH => L-Glutamate 1-semialdehyde + NADP+ + TRNA (Glu)  (cytosol)

15. Glutamate-1-semialdehyde aminotransferase, EC 5.4.3.8
   L-Glutamate 1-semialdehyde <=> 5-Amino-4-oxopentanoate  (cytosol)
   Genes: WP_026606249.1

16. Porphobilinogen synthase, EC 4.2.1.24
   2 5-Amino-4-oxopentanoate => H+ + 2 H2O + Porphobilinogen  (cytosol)
   Genes: WP_051335424.1

17. Hydroxymethylbilane synthase, EC 4.3.1.8
   H2O + 4 Porphobilinogen => Hydroxymethylbilane + 4 Ammonium  (cytosol)
   Genes: WP_051335286.1

18. Uroporphyrinogen-III synthase, EC 4.2.1.75
   Hydroxymethylbilane => H2O + Uroporphyrinogen III  (cytosol)
   Genes: WP_026607215.1

19. Uroporphyrinogen methyltransferase, EC 2.1.1.107
   2 S-Adenosyl-L-methionine + Uroporphyrinogen III => 2 S-Adenosyl-L-homocysteine + Dihydrosirohydrochlorin + H+  (cytosol)
   Genes: WP_026607215.1 or WP_051335566.1

20. Sirohydrochlorin dehydrogenase (NAD), EC 1.3.1.76
   Dihydrosirohydrochlorin + NAD+ => H+ + NADH + Sirohydrochlorin  (cytosol)
   Genes: WP_051335566.1

21. Sirohydrochlorin ferrochelatase, EC 4.99.1.4
   Fe2+ + Sirohydrochlorin => 3 H+ + Siroheme  (cytosol)
   Genes: WP_051335566.1

22. Uroporphyrinogen decarboxylase (uroporphyrinogen III), EC 4.1.1.37
   4 H+ + Uroporphyrinogen III => 4 CO2 + Coproporphyrinogen III  (cytosol)
   Genes: WP_026607792.1

23. Coproporphyrinogen oxidase (O2 required), EC 1.3.3.3
   Coproporphyrinogen III + 2 H+ + O2 => 2 CO2 + 2 H2O + Protoporphyrinogen IX  (cytosol)
   Genes: WP_026605865.1 or WP_026607611.1

24. Protoporphyrinogen oxidase (aerobic), EC 1.3.3.4
   1.5 O2 + Protoporphyrinogen IX => 3 H2O + Protoporphyrin  (cytosol)
   Genes: WP_026607791.1

25. Ferrochelatase, EC 4.99.1.1
   Fe2+ + Protoporphyrin => 2 H+ + Protoheme  (cytosol)
   Genes: WP_026607735.1

26. Heme O synthase, EC 2.5.1.-
   Farnesyl diphosphate + H2O + Protoheme => Heme O + Diphosphate  (cytosol)
   Genes: WP_026607315.1

27. Oxygen Independent coproporphyrinogen-III oxidase, EC 1.3.99.22
   2 S-Adenosyl-L-methionine + Coproporphyrinogen III => 2 CO2 + 2 5'-Deoxyadenosine + 2 L-Methionine + Protoporphyrinogen IX  (cytosol)
   Genes: WP_026607611.1

28. 5'-deoxyadenosine nuclosidase
   5'-Deoxyadenosine + H2O => 5'-deoxyribose + Adenine  (cytosol)

29. O-Phospho-4-hydroxy-L-threonine:2-oxoglutarate aminotransferase, EC 2.6.1.52
   L-Glutamate + 2-Oxo-3-hydroxy-4-phosphobutanoate <=> 2-Oxoglutarate + O-Phospho-4-hydroxy-L-threonine  (cytosol)

30. 4-Hydroxy-L-threonine synthase, EC 4.2.3.1
   H2O + O-Phospho-4-hydroxy-L-threonine => 4-Hydroxy-L-threonine + Phosphate  (cytosol)
   Genes: WP_026607323.1

31. Pyridoxine 5'-phosphate synthase
   1-deoxy-D-xylulose 5-phosphate + NAD+ + O-Phospho-4-hydroxy-L-threonine => CO2 + H+ + 2 H2O + NADH + Pyridoxine 5'-phosphate + Phosphate  (cytosol)
   Genes: WP_026606388.1 and WP_026607338.1

32. Pyridoxine 5'-phosphate oxidase, EC 1.4.3.5
   O2 + Pyridoxine 5'-phosphate => Hydrogen peroxide + Pyridoxal 5'-phosphate  (cytosol)
   Genes: WP_026607139.1

33. D-alanine transaminase
   D-Alanine + Pyridoxal 5'-phosphate => Pyridoxamine 5'-phosphate + Pyruvate  (cytosol)
   Genes: WP_026606607.1

34. Hypothetical enyme, EC 3.1.3.74
   H2O + Pyridoxamine 5'-phosphate => Phosphate + Pyridoxamine  (cytosol)
   Genes: WP_026607840.1

35. Pyridoxamine 5'-phosphate oxidase, EC 1.4.3.5
   H2O + O2 + Pyridoxamine 5'-phosphate => Hydrogen peroxide + Ammonium + Pyridoxal 5'-phosphate  (cytosol)
   Genes: WP_026607139.1

36. Alanine transaminase
   L-Alanine + Pyridoxal 5'-phosphate => Pyridoxamine 5'-phosphate + Pyruvate  (cytosol)
   Genes: WP_026606607.1

37. Pyridoxal 5-phosphate phosphatase, EC 3.1.3.74
   H2O + Pyridoxal 5'-phosphate => Phosphate + Pyridoxal  (cytosol)
   Genes: WP_026607840.1

38. Pyridoxal kinase, EC 2.7.1.35
   ATP + Pyridoxal => ADP + H+ + Pyridoxal 5'-phosphate  (cytosol)

39. Pyridoxine 5-phosphate phosphatase, EC 3.1.3.74
   H2O + Pyridoxine 5'-phosphate => Phosphate + Pyridoxine  (cytosol)
   Genes: WP_026607840.1

40. S-adenosylmethione:2-demthylmenaquinole methyltransferase (menaquinone 8), EC 2.1.1.163
   2-Demethylmenaquinol 8 + S-Adenosyl-L-methionine => S-Adenosyl-L-homocysteine + H+ + Menaquinol 8  (cytosol)
   Genes: WP_026607125.1 or WP_036255234.1

41. 4-amino-2-methyl-5-phosphomethylpyrimidine synthetase
   5-amino-1-(5-phospho-D-ribosyl)imidazole + H2O => 4-Amino-2-methyl-5-phosphomethylpyrimidine + 2 Formate + 4 H+  (cytosol)
   Genes: WP_026606567.1

42. Phosphomethylpyrimidine kinase, EC 2.7.4.7
   4-Amino-2-methyl-5-phosphomethylpyrimidine + ATP => 2-Methyl-4-amino-5-hydroxymethylpyrimidine diphosphate + ADP  (cytosol)
   Genes: WP_026607477.1

43. Thiamine-phosphate diphosphorylase, EC 2.5.1.3
   2-Methyl-4-amino-5-hydroxymethylpyrimidine diphosphate + 4-Methyl-5-(2-phosphoethyl)-thiazole + H+ => Diphosphate + Thiamin monophosphate  (cytosol)
   Genes: WP_026606717.1 or WP_026607477.1

44. Thiamine-phosphate kinase, EC 2.7.4.16
   ATP + Thiamin monophosphate => ADP + Thiamine diphosphate  (cytosol)
   Genes: WP_026606262.1

45. 4-amino-2-methyl-5-phosphomethylpyrimidine synthetase
   5-amino-1-(5-phospho-D-ribosyl)imidazole + H2O + NAD+ => 4-Amino-2-methyl-5-phosphomethylpyrimidine + 2 Formate + 3 H+ + NADH  (cytosol)
   Genes: WP_026606567.1

46. Aspartate 1-decarboxylase, EC 4.1.1.15
   L-Aspartate + H+ => Beta-Alanine + CO2  (cytosol)
   Genes: WP_026606191.1

47. Pantothenate synthase, EC 6.3.2.1
   Beta-Alanine + ATP + (R)-Pantoate => AMP + H+ + (R)-Pantothenate + Diphosphate  (cytosol)
   Genes: WP_026606622.1

48. Pantothenate kinase, EC 2.7.1.33
   ATP + (R)-Pantothenate => D-4'-Phosphopantothenate + ADP + H+  (cytosol)
   Genes: WP_026606970.1

49. Phosphopantothenate-cysteine ligase, EC 6.3.2.5
   D-4'-Phosphopantothenate + CTP + L-Cysteine => N-((R)-4-Phosphopantothenoyl)-L-cysteine + CMP + H+ + Diphosphate  (cytosol)
   Genes: WP_026607198.1

50. Phosphopantothenoylcysteine decarboxylase, EC 4.1.1.36
   N-((R)-4-Phosphopantothenoyl)-L-cysteine + H+ => CO2 + Pantetheine 4'-phosphate  (cytosol)
   Genes: WP_026607198.1

51. Pantetheine-phosphate adenylyltransferase, EC 2.7.7.3
   ATP + H+ + Pantetheine 4'-phosphate => Dephospho-CoA + Diphosphate  (cytosol)
   Genes: WP_026605846.1

52. Dephospho-CoA kinase, EC 2.7.1.24
   ATP + Dephospho-CoA => ADP + CoA + H+  (cytosol)
   Genes: WP_026607796.1

53. L-aspartate oxidase, EC 1.5.99
   L-Aspartate + Fumarate => H+ + Iminoaspartate + Succinate  (cytosol)
   Genes: WP_026606445.1

54. Quinolinate synthase, EC 2.5.1.72
   Dihydroxyacetone phosphate + Iminoaspartate => 2 H2O + Phosphate + Quinolinate  (cytosol)
   Genes: WP_026606446.1

55. Nicotinate-nucleotide diphosphorylase (carboxylating), EC 2.4.2.19
   2 H+ + 5-Phospho-alpha-D-ribose 1-diphosphate + Quinolinate => CO2 + Nicotinate D-ribonucleotide + Diphosphate  (cytosol)
   Genes: WP_026606444.1 or WP_026607369.1

56. L-aspartate oxidase, EC 1.4.3.16
   L-Aspartate + O2 => H+ + Hydrogen peroxide + Iminoaspartate  (cytosol)
   Genes: WP_026606445.1

57. Biotin synthase (ala-L producing)
   L-Cysteine + Dethiobiotin => L-Alanine + Biotin + 2 H+  (cytosol)
   Genes: WP_026608187.1

58. Biotin synthase, EC 2.8.1.6
   Dethiobiotin + 2 Sulfur <=> Biotin + Hydrogen sulfide  (cytosol)

59. Biotin synthase, EC 2.8.1.6
   S-Adenosyl-L-methionine + Dethiobiotin + Sulfur => Biotin + 5'-Deoxyadenosine + H+ + L-Methionine  (cytosol)
   Genes: WP_026608187.1

60. Chorismate pyruvate lyase, EC 4.1.3.40
   Chorismate => 4-Hydroxybenzoate + Pyruvate  (cytosol)

61. Hydroxybenzoate octaprenyltransferase, EC 2.5.1.39
   4-Hydroxybenzoate + All-trans-Octaprenyl diphosphate => 3-Octaprenyl-4-hydroxybenzoate + Diphosphate  (cytosol)

62. Octaprenyl-hydroxybenzoate decarboxylase, EC 4.1.1.98
   3-Octaprenyl-4-hydroxybenzoate + H+ => 2-Octaprenylphenol + CO2  (cytosol)
   Genes: WP_026605918.1 or WP_026605919.1

63. 2-Octaprenylphenol hydroxylase
   2-Octaprenylphenol + 0.5 O2 => 2-Octaprenyl-6-hydroxyphenol  (cytosol)
   Genes: WP_026607124.1

64. Cyclic pyranopterin monophosphate synthase, EC 4.1.99.18
   GTP + H2O => Cyclic pyranopterin monophosphate + Diphosphate  (cytosol)
   Genes: WP_026606284.1 and WP_026606541.1

65. Molybdopterin synthase
   Cyclic pyranopterin monophosphate + Cu2+ + 2 MoaD Protein with thiocarboxylate => 5 H+ + 2 MoaD Protein with carboxylate + Molybdopterin  (cytosol)
   Genes: WP_026607220.1 and WP_026607221.1

66. Molybdopterin synthase sulfurylase
   ATP + H+ + MoaD Protein with carboxylate => MoaD Protein with bound AMP + Diphosphate  (cytosol)

67. MoaD sulfuration (nadh, assumed)
   IscS with bound sulfur + MoaD Protein with bound AMP + NADH => AMP + IscS sulfur acceptor protein + MoaD Protein with thiocarboxylate + NAD+  (cytosol)

68. ISC Cysteine desulfuration
   L-Cysteine + IscS sulfur acceptor protein => L-Alanine + IscS with bound sulfur  (cytosol)
   Genes: WP_026607695.1

69. ISC [2Fe-2S] regeneration
   [2Fe-1S] desulfurated iron-sulfur cluster + IscS with bound sulfur + IscU scaffold protein => 4 H+ + IscS sulfur acceptor protein + IscU with bound [2Fe-2S] cluster  (cytosol)
   Genes: WP_026607445.1 and WP_026607695.1

70. ISC [2Fe-2S] Synthesis II
   FADH2 + 2 Fe2+ + 2 IscS with bound sulfur + IscU with bound [2Fe-2S] cluster => FAD + 6 H+ + 2 IscS sulfur acceptor protein + IscU with two bound [2Fe-2S] clusters  (cytosol)
   Genes: WP_026607445.1 and WP_026607695.1

71. ISC [4Fe-4S] Reduction
   FADH2 + 2 H+ + IscU with two bound [2Fe-2S] clusters => FAD + IscU with bound [4Fe-4S] cluster  (cytosol)
   Genes: WP_026607445.1 and WP_026607695.1

72. ISC [4Fe-4S] Transfer
   4 H+ + IscU with bound [4Fe-4S] cluster => [4Fe-4S] iron-sulfur cluster + IscU scaffold protein  (cytosol)
   Genes: WP_026607445.1 and WP_026607695.1

73. Lipoate synthase
   [4Fe-4S] iron-sulfur cluster + 2 S-Adenosyl-L-methionine + H+ + NAD+ + Octanoate (protein bound) => [2Fe-2S] iron-sulfur cluster + 2 5'-Deoxyadenosine + 2 Fe2+ + Lipoate (protein bound) + 2 L-Methionine + NADH  (cytosol)
   Genes: WP_026606309.1

74. Biotin synthase
   [2Fe-2S] iron-sulfur cluster + S-Adenosyl-L-methionine + Dethiobiotin => [2Fe-1S] desulfurated iron-sulfur cluster + Biotin + 5'-Deoxyadenosine + H+ + L-Methionine  (cytosol)
   Genes: WP_026608187.1

75. SUF [2Fe-2S] regeneration
   [2Fe-1S] desulfurated iron-sulfur cluster + ATP + H2O + SufBCD scaffold complex + SufSE with bound sulfur => ADP + 5 H+ + Phosphate + SufBCD with bound [2Fe-2S] cluster + SufSE sulfur acceptor complex  (cytosol)
   Genes: WP_026606817.1 and WP_026607417.1 and WP_026607418.1 and WP_026607419.1 and WP_026607907.1

76. SUF [2Fe-2S] Transfer
   4 H+ + SufBCD with bound [2Fe-2S] cluster => [2Fe-2S] iron-sulfur cluster + SufBCD scaffold complex  (cytosol)
   Genes: WP_026606276.1 and WP_026607417.1 and WP_026607418.1 and WP_026607419.1

77. SUF Cysteine desulfuration
   L-Cysteine + SufSE sulfur acceptor complex => L-Alanine + SufSE with bound sulfur  (cytosol)
   Genes: WP_026606817.1 and WP_026607907.1

78. ISC [2Fe-2S] Transfer
   4 H+ + IscU with bound [2Fe-2S] cluster => [2Fe-2S] iron-sulfur cluster + IscU scaffold protein  (cytosol)
   Genes: WP_026607445.1 and WP_026607695.1

79. Molybdopterin adenylyltransferase, EC 2.7.7.75
   ATP + H+ + Molybdopterin => Adenylated molybdopterin + Diphosphate  (cytosol)
   Genes: WP_026607011.1

80. Bis-molybdenum cofactor synthase
   Molybdenum cofactor + Adenylated molybdopterin => AMP + Bis-molybdenum cofactor + Cu2+  (cytosol)
   Genes: WP_026606135.1 or WP_026606136.1 or WP_026606283.1

81. Bis-molybdopterin guanine dinucleotide synthase (single GDP)
   Bis-molybdenum cofactor + GTP + H+ => Bis-molybdopterin mono-guanine dinucleotide + Diphosphate  (cytosol)
   Genes: WP_026606512.1 or WP_026606513.1 or (WP_026606512.1 and WP_051335383.1)

82. Bis-molybdopterin guanine dinucleotide synthase
   Bis-molybdopterin mono-guanine dinucleotide + GTP + H+ => Bis-molybdopterin guanine dinucleotide + Diphosphate  (cytosol)
   Genes: WP_026606512.1 or WP_026606513.1 or (WP_026606512.1 and WP_051335383.1)

83. Molybdenum cofactor synthase
   2 H+ + Molybdate + Adenylated molybdopterin => AMP + Cu2+ + H2O + Molybdenum cofactor  (cytosol)
   Genes: WP_026606135.1 or WP_026606136.1 or WP_026606283.1

84. 3,4-Dihydroxy-2-butanone-4-phosphate synthase, EC 4.1.99.12
   D-Ribulose 5-phosphate => 3,4-dihydroxy-2-butanone 4-phosphate + Formate + H+  (cytosol)
   Genes: WP_026608247.1

85. Riboflavin synthase, EC 2.5.1.78
   4-(1-D-Ribitylamino)-5-aminouracil + 3,4-dihydroxy-2-butanone 4-phosphate => 6,7-Dimethyl-8-(1-D-ribityl)lumazine + 2 H2O + Phosphate  (cytosol)
   Genes: WP_036256044.1 or (WP_026606604.1 and WP_036256044.1)

86. Riboflavin synthase, EC 2.5.1.9
   2 6,7-Dimethyl-8-(1-D-ribityl)lumazine => 4-(1-D-Ribitylamino)-5-aminouracil + Riboflavin  (cytosol)
   Genes: WP_026606604.1 or WP_036256044.1 or (WP_026606604.1 and WP_036256044.1)

87. Riboflavin kinase, EC 2.7.1.26
   ATP + Riboflavin => ADP + FMN + H+  (cytosol)
   Genes: WP_026608131.1 or WP_084143503.1

88. FMN adenylyltransferase, EC 2.7.7.2
   ATP + FMN + H+ => FAD + Diphosphate  (cytosol)
   Genes: WP_084143503.1

89. FMN reductase, EC 1.5.1.42
   FMN + H+ + NADH => Reduced FMN + NAD+  (cytosol)
   Genes: WP_026607977.1

90. 1,4-dihydroxy-2-napthoyl-CoA synthase
   H+ + O-Succinylbenzoyl-CoA => 1,4-dihydroxy-2-napthoyl-CoA + H2O  (cytosol)

91. 1,4-dihydroxy-2-napthoyl-CoA thioesterase
   1,4-dihydroxy-2-napthoyl-CoA + H2O => CoA + 1,4-Dihydroxy-2-naphthoate + H+  (cytosol)
   Genes: WP_051335438.1

92. 1,4-dihydroxy-2-naphthoate octaprenyltransferase
   1,4-Dihydroxy-2-naphthoate + All-trans-Octaprenyl diphosphate => 2-Demethylmenaquinone 8 + CO2 + H+ + Diphosphate  (cytosol)

93. S-adenosylmethione:2-demethylmenaquinone methyltransferase
   2-Demethylmenaquinone 8 + S-Adenosyl-L-methionine => S-Adenosyl-L-homocysteine + H+ + Menaquinone 8  (cytosol)
   Genes: WP_026607125.1

94. 1-Deoxy-D-xylulose kinase, EC 2.7.1
   ATP + 1-deoxy-D-xylulose => ADP + 1-deoxy-D-xylulose 5-phosphate + H+  (cytosol)

95. 1-deoxy-D-xylulose reductoisomerase, EC 1.1.1.267
   1-deoxy-D-xylulose 5-phosphate + H+ + NADPH => 2-C-methyl-D-erythritol 4-phosphate + NADP+  (cytosol)
   Genes: WP_051335593.1

96. 2-C-methyl-D-erythritol 4-phosphate cytidylyltransferase, EC 2.7.7.60
   2-C-methyl-D-erythritol 4-phosphate + CTP + H+ => 4-(cytidine 5'-diphospho)-2-C-methyl-D-erythritol + Diphosphate  (cytosol)

97. 4-(cytidine 5'-diphospho)-2-C-methyl-D-erythritol kinase, EC 2.7.1.148
   4-(cytidine 5'-diphospho)-2-C-methyl-D-erythritol + ATP => 2-phospho-4-(cytidine 5'-diphospho)-2-C-methyl-D-erythritol + ADP + H+  (cytosol)
   Genes: WP_036255763.1

98. 2-C-methyl-D-erythritol 2,4-cyclodiphosphate synthase, EC 4.6.1.12
   2-phospho-4-(cytidine 5'-diphospho)-2-C-methyl-D-erythritol => 2-C-methyl-D-erythritol 2,4-cyclodiphosphate + CMP  (cytosol)
   Genes: WP_026606312.1

99. 2C-methyl-D-erythritol 2,4 cyclodiphosphate dehydratase
   2-C-methyl-D-erythritol 2,4-cyclodiphosphate + NADH => 1-hydroxy-2-methyl-2-(E)-butenyl 4-diphosphate + H2O + NAD+  (cytosol)
   Genes: WP_026605778.1

100. 1-hydroxy-2-methyl-2-(E)-butenyl 4-diphosphate reductase (dmpp), EC 1.17.1.2
   H+ + 1-hydroxy-2-methyl-2-(E)-butenyl 4-diphosphate + NADH => Dimethylallyl diphosphate + H2O + NAD+  (cytosol)
   Genes: WP_026605773.1 or WP_026607682.1 or WP_026608209.1

101. Dimethylallyltranstransferase, EC 2.5.1.1
   Dimethylallyl diphosphate + Isopentenyl diphosphate => Geranyl diphosphate + Diphosphate  (cytosol)
   Genes: WP_026606873.1 or WP_026608071.1 or WP_026608508.1

102. Geranyltranstransferase, EC 2.5.1.10
   Geranyl diphosphate + Isopentenyl diphosphate => Farnesyl diphosphate + Diphosphate  (cytosol)
   Genes: WP_026606873.1 or WP_026607677.1 or WP_026608071.1 or WP_026608508.1

103. Octaprenyl pyrophosphate synthase, EC 2.5.1.90
   Farnesyl diphosphate + 5 Isopentenyl diphosphate => All-trans-Octaprenyl diphosphate + 5 Diphosphate  (cytosol)
   Genes: WP_026608508.1

104. Undecaprenyl diphosphate synthase, EC 2.5.1, 2.5.1.31, 2.5.1.
   Farnesyl diphosphate + 8 Isopentenyl diphosphate => 8 Diphosphate + Undecaprenyl diphosphate  (cytosol)
   Genes: WP_036256704.1

105. 1-hydroxy-2-methyl-2-(E)-butenyl 4-diphosphate reductase (ipdp), EC 1.17.1.2
   H+ + 1-hydroxy-2-methyl-2-(E)-butenyl 4-diphosphate + NADH => H2O + Isopentenyl diphosphate + NAD+  (cytosol)
   Genes: WP_026605773.1 or WP_026607682.1 or WP_026608209.1

106. Thiazole phosphate synthesis
   ATP + L-Cysteine + 1-deoxy-D-xylulose 5-phosphate + L-Tyrosine => 4-Methyl-5-(2-phosphoethyl)-thiazole + L-Alanine + AMP + CO2 + H+ + H2O + Diphosphate + 4-Hydroxy-benzyl alcohol  (cytosol)
   Genes: WP_026606262.1 or WP_026606714.1 or WP_026606716.1

107. Erythrose 4-phosphate dehydrogenase, EC 1.2.1.72
   D-Erythrose 4-phosphate + H2O + NAD+ <=> 4-Phospho-D-erythronate + 2 H+ + NADH  (cytosol)
   Genes: WP_026607202.1

108. Erythronate 4-phosphate (4per) dehydrogenase, EC 1.1.1.290
   4-Phospho-D-erythronate + NAD+ <=> H+ + NADH + 2-Oxo-3-hydroxy-4-phosphobutanoate  (cytosol)

109. FAD reductase, EC 1.5.1.45
   FAD + H+ + NADH => FADH2 + NAD+  (cytosol)
   Genes: WP_026606587.1

110. GDP diphosphokinase, EC 2.7.6.5
   ATP + GDP => AMP + H+ + Guanosine 3',5'-bis(diphosphate)  (cytosol)
   Genes: WP_026606218.1

111. Guanosine-3',5'-bis(diphosphate) 3'-diphosphatase, EC 3.1.7.2
   H2O + Guanosine 3',5'-bis(diphosphate) => GDP + Diphosphate  (cytosol)
   Genes: WP_026606218.1

112. GTP cyclohydrolase I, EC 3.5.4.16
   GTP + H2O => 2-Amino-4-hydroxy-6-(erythro-1,2,3-trihydroxypropyl)dihydropteridine triphosphate + Formate + H+  (cytosol)
   Genes: WP_026605730.1 or WP_026606298.1

113. Dihydroneopterin triphosphate pyrophosphatase, EC 3.6.1.67
   2-Amino-4-hydroxy-6-(erythro-1,2,3-trihydroxypropyl)dihydropteridine triphosphate + H2O => Dihydroneopterin monophosphate + H+ + Diphosphate  (cytosol)
   Genes: WP_026605620.1 or WP_026606862.1 or WP_026607759.1

114. Dihydroneopterin monophosphate dephosphorylase, EC 3.6.1.-
   Dihydroneopterin monophosphate + H2O => Dihydroneopterin + Phosphate  (cytosol)
   Genes: WP_026605620.1 or WP_026606862.1

115. Dihydroneopterin aldolase reversible, EC 4.1.2.25
   Dihydroneopterin <=> 6-hydroxymethyl dihydropterin + Glycolaldehyde  (cytosol)
   Genes: WP_051335899.1

116. 6-hydroxymethyl-dihydropterin pyrophosphokinase, EC 2.7.6.3
   6-hydroxymethyl dihydropterin + ATP => 6-hydroxymethyl-dihydropterin pyrophosphate + AMP + H+  (cytosol)
   Genes: WP_051335747.1

117. GTP cyclohydrolase II (25drapp), EC 3.5.4.25
   GTP + 3 H2O => 2,5-Diamino-6-(ribosylamino)-4-(3H)-pyrimidinone 5'-phosphate + Formate + 2 H+ + Diphosphate  (cytosol)
   Genes: WP_026608247.1

118. Diaminohydroxyphosphoribosylaminopryrimidine deaminase (25drapp), EC 3.5.4.26
   2,5-Diamino-6-(ribosylamino)-4-(3H)-pyrimidinone 5'-phosphate + H+ + H2O => 5-Amino-6-(5'-phosphoribosylamino)uracil + Ammonium  (cytosol)
   Genes: WP_026606605.1

119. 5-amino-6-(5-phosphoribosylamino)uracil reductase, EC 1.1.1.193
   5-Amino-6-(5'-phosphoribosylamino)uracil + H+ + NADPH => 5-Amino-6-(5'-phosphoribitylamino)uracil + NADP+  (cytosol)
   Genes: WP_026606605.1

120. Pyrimidine phosphatase, EC 3.1.3.-
   5-Amino-6-(5'-phosphoribitylamino)uracil + H2O => 4-(1-D-Ribitylamino)-5-aminouracil + Phosphate  (cytosol)

121. GTP diphosphokinase, EC 2.7.6.5
   ATP + GTP => AMP + Guanosine 3'-diphosphate 5'-triphosphate + H+  (cytosol)
   Genes: WP_026606218.1

122. Guanosine 3'-diphosphate 5'-triphosphate 3'-diphosphatase, EC 3.1.7.2
   Guanosine 3'-diphosphate 5'-triphosphate + H2O => GTP + Diphosphate  (cytosol)
   Genes: WP_026606218.1

123. Hydroxymethylpyrimidine kinase (ATP), EC 2.7.1.49
   4-Amino-5-hydroxymethyl-2-methylpyrimidine + ATP => 4-Amino-2-methyl-5-phosphomethylpyrimidine + ADP + H+  (cytosol)
   Genes: WP_026607477.1

124. Isochorismate synthase, EC 5.4.4.2
   Chorismate <=> Isochorismate  (cytosol)

125. Isochorismatase, EC 3.3.2.1
   H2O + Isochorismate => 2,3-Dihydro-2,3-dihydroxybenzoate + Pyruvate  (cytosol)

126. 2,3-dihydro-2,3-dihydroxybenzoate dehydrogenase, EC 1.3.1.28
   2,3-Dihydro-2,3-dihydroxybenzoate + NAD+ <=> 2,3-Dihydroxybenzoate + H+ + NADH  (cytosol)
   Genes: WP_026606418.1

127. 2,3-dihydroxybenzoate adenylate synthase, EC 2.7.7.58
   2,3-Dihydroxybenzoate + ATP => (2,3-Dihydroxybenzoyl)adenylate + Diphosphate  (cytosol)

128. Enterochelin synthase
   3 (2,3-Dihydroxybenzoyl)adenylate + 3 L-seryl-AMP => 6 AMP + Enterochelin + 9 H+  (cytosol)

129. Lipoyl(octanoyl) transferase
   H+ + Octanoyl-ACP (n-C8:0ACP) => Acyl carrier protein + Octanoate (protein bound)  (cytosol)
   Genes: WP_084143447.1

130. 3-methyl-2-oxobutanoate hydroxymethyltransferase, EC 2.1.2.11
   3-Methyl-2-oxobutanoate + H2O + 5,10-Methylenetetrahydrofolate => 2-Dehydropantoate + 5,6,7,8-Tetrahydrofolate  (cytosol)
   Genes: WP_026607434.1

131. 2-dehydropantoate 2-reductase, EC 1.1.1.169
   2-Dehydropantoate + H+ + NADPH => NADP+ + (R)-Pantoate  (cytosol)

132. NAD diphosphatase, EC 3.6.1.9
   H2O + NAD+ => AMP + 2 H+ + NMN  (cytosol)
   Genes: WP_026606462.1 or WP_026606979.1

133. Nicotinamide-nucleotide adenylyltransferase, EC 2.7.7.18
   ATP + H+ + NMN => NAD+ + Diphosphate  (cytosol)
   Genes: WP_051335661.1

134. NMN nucleosidase, EC 3.2.2.14
   H2O + NMN => H+ + Nicotinamide + Alpha-D-Ribose 5-phosphate  (cytosol)

135. Nicotinamidase, EC 3.5.1.19
   H2O + Nicotinamide => Nicotinate + Ammonium  (cytosol)
   Genes: WP_026606870.1 or WP_084144012.1

136. NAD kinase, EC 2.7.1.23
   ATP + NAD+ => ADP + H+ + NADP+  (cytosol)
   Genes: WP_026608093.1

137. NAD synthase (nh3), EC 6.3.1.5
   ATP + Deamino-NAD+ + Ammonium => AMP + H+ + NAD+ + Diphosphate  (cytosol)
   Genes: WP_051335682.1

138. Nmn hydrolysis, EC 3.1.3.5
   H2O + NMN => Phosphate + N Ribosylnicotinamide C11H15N2O5  (extracellular space)
   Genes: WP_026606709.1

139. Ribosylnicotinamide kinase, EC 2.7.1.22
   ATP + N Ribosylnicotinamide C11H15N2O5 => ADP + H+ + NMN  (cytosol)
   Genes: WP_026606692.1

140. (L-seryl)adenylate synthase
   ATP + H+ + L-Serine <=> Diphosphate + L-seryl-AMP  (cytosol)
   Genes: WP_084143622.1 or WP_084143909.1

Genes: WP_026607323.1, WP_026606387.1, WP_051335325.1, WP_026606005.1, WP_026606286.1, WP_026608555.1, WP_026608556.1, WP_026606607.1, WP_026607125.1, WP_036255234.1, WP_026606567.1, WP_026606605.1, WP_026606191.1, WP_026606445.1, WP_026606135.1, WP_026606136.1, WP_026606283.1, WP_026606512.1, WP_026606513.1, WP_051335383.1, WP_026608187.1, WP_036255763.1, WP_026606284.1, WP_026606541.1, WP_026605865.1, WP_026607611.1, WP_026608247.1, WP_026606418.1, WP_026605988.1, WP_026606708.1, WP_051335438.1, WP_051335899.1, WP_026607379.1, WP_026606873.1, WP_026608071.1, WP_026608508.1, WP_026605773.1, WP_026607682.1, WP_026608209.1, WP_026605620.1, WP_026606862.1, WP_026607759.1, WP_026607796.1, WP_051335593.1, WP_026607202.1, WP_026606587.1, WP_026608171.1, WP_026607735.1, WP_084143503.1, WP_026607977.1, WP_026606249.1, WP_026606218.1, WP_026607608.1, WP_026608052.1, WP_026608172.1, WP_026607677.1, WP_026608167.1, WP_084143998.1, WP_026605730.1, WP_026606298.1, WP_026607315.1, WP_051335286.1, WP_026607477.1, WP_051335747.1, WP_026607840.1, WP_026607445.1, WP_026607695.1, WP_084143447.1, WP_026606309.1, WP_026605778.1, WP_026606312.1, WP_026607434.1, WP_026607011.1, WP_026607220.1, WP_026607221.1, WP_026606462.1, WP_026606979.1, WP_026608093.1, WP_051335682.1, WP_051335661.1, WP_026606709.1, WP_026606870.1, WP_084144012.1, WP_026606444.1, WP_026607369.1, WP_026605918.1, WP_026605919.1, WP_026607124.1, WP_026606622.1, WP_026607139.1, WP_026606388.1, WP_026607338.1, WP_026606970.1, WP_051335424.1, WP_026607198.1, WP_026607791.1, WP_026605846.1, WP_026606446.1, WP_026608131.1, WP_036256044.1, WP_026606604.1, WP_026606692.1, WP_026606817.1, WP_026607417.1, WP_026607418.1, WP_026607419.1, WP_026607907.1, WP_026606276.1, WP_084143622.1, WP_084143909.1, WP_026608170.1, WP_051335566.1, WP_026606262.1, WP_026606714.1, WP_026606716.1, WP_026606717.1, WP_036256704.1, WP_026607215.1, WP_026607792.1

Subsystem: Cofactor and Prosthetic Group Biosynthesis